Ubiquinone and other terpenoid-quinone biosynthesis in Saccharomyces cerevisiae S288C
Subsystem of ecYeastGEM_batch (ecModels, model), a genome-scale metabolic model of Saccharomyces cerevisiae S288C. It holds 19 reactions and 11 genes.

reaction | equation | compartment | EC | gene rule | PMID
r_0022No1: 2-hexaprenyl-6-methoxyphenol monooxygenase (No1) | 2-hexaprenyl-6-methoxyphenol [mitochondrion] + oxygen [mitochondrion] + 2.8144e-07 prot_O13525 [cytoplasm] + 2.8144e-07 prot_P27680 [cytoplasm] + 2.8144e-07 prot_P27697 [cytoplasm] + 2.8144e-07 prot_P41735 [cytoplasm] + 2.8144e-07 prot_P49017 [cytoplasm] + 2.8144e-07 prot_P53318 [cytoplasm] + 2.8144e-07 prot_Q05779 [cytoplasm] → 2-hexaprenyl-6-methoxy-1,4-benzoquinone [mitochondrion] + H2O [mitochondrion] | several | - | COQ4 and COQ8 and COQ6 and COQ9 and COQ5 and COQ3 and CAT5 | -
r_0021No1: 2-hexaprenyl-6-methoxy-1,4-benzoquinone methyltransferase (No1) | 2-hexaprenyl-6-methoxy-1,4-benzoquinone [mitochondrion] + S-adenosyl-L-methionine [mitochondrion] + 3.9683e-05 prot_O13525 [cytoplasm] + 3.9683e-05 prot_P27680 [cytoplasm] + 3.9683e-05 prot_P27697 [cytoplasm] + 3.9683e-05 prot_P41735 [cytoplasm] + 3.9683e-05 prot_P49017 [cytoplasm] + 3.9683e-05 prot_P53318 [cytoplasm] + 3.9683e-05 prot_Q05779 [cytoplasm] → 2-hexaprenyl-6-methoxy-3-methyl-1,4-benzoquinone [mitochondrion] + H+ [mitochondrion] + S-adenosyl-L-homocysteine [mitochondrion] | several | - | COQ4 and COQ8 and COQ6 and COQ9 and COQ5 and COQ3 and CAT5 | -
r_0963No1: quinone oxidoreductase (No1) | 2-hexaprenyl-6-methoxy-3-methyl-1,4-benzoquinone [mitochondrion] + H+ [mitochondrion] + NADH [mitochondrion] + oxygen [mitochondrion] + 0.00020425 prot_O13525 [cytoplasm] + 0.00020425 prot_P27680 [cytoplasm] + 0.00020425 prot_P27697 [cytoplasm] + 0.00020425 prot_P41735 [cytoplasm] + 0.00020425 prot_P49017 [cytoplasm] + 0.00020425 prot_P53318 [cytoplasm] + 0.00020425 prot_Q05779 [cytoplasm] → 2-hexaprenyl-5-hydroxy-6-methoxy-3-methyl-1,4-benzoquinone [mitochondrion] + H2O [mitochondrion] + NAD [mitochondrion] | several | - | COQ4 and COQ8 and COQ6 and COQ9 and COQ5 and COQ3 and CAT5 | -
r_0532No1: hexaprenyldihydroxybenzoate methyltransferase (No1) | 2-hexaprenyl-5-hydroxy-6-methoxy-3-methyl-1,4-benzoquinone [mitochondrion] + H+ [mitochondrion] + S-adenosyl-L-methionine [mitochondrion] + 3.9683e-05 prot_O13525 [cytoplasm] + 3.9683e-05 prot_P27680 [cytoplasm] + 3.9683e-05 prot_P27697 [cytoplasm] + 3.9683e-05 prot_P41735 [cytoplasm] + 3.9683e-05 prot_P49017 [cytoplasm] + 3.9683e-05 prot_P53318 [cytoplasm] + 3.9683e-05 prot_Q05779 [cytoplasm] → S-adenosyl-L-homocysteine [mitochondrion] + ubiquinol-6 [mitochondrion] | several | - | COQ4 and COQ8 and COQ6 and COQ9 and COQ5 and COQ3 and CAT5 | -
r_0555No1: hydroxybenzoate octaprenyltransferase (No1) | 4-hydroxybenzoate [mitochondrion] + hexaprenyl diphosphate [mitochondrion] + 0.036619 prot_P32378 [cytoplasm] → 3-hexaprenyl-4-hydroxybenzoic acid [mitochondrion] + diphosphate [mitochondrion] | several | - | COQ2 | -
r_0985No1: S-adenosyl-L-methionine:3-hexaprenyl-4,5-dihydroxylate O-methyltransferase (No1) | 3-hexaprenyl-4,5-dihydroxybenzoic acid [mitochondrion] + S-adenosyl-L-methionine [mitochondrion] + 3.9683e-05 prot_O13525 [cytoplasm] + 3.9683e-05 prot_P27680 [cytoplasm] + 3.9683e-05 prot_P27697 [cytoplasm] + 3.9683e-05 prot_P41735 [cytoplasm] + 3.9683e-05 prot_P49017 [cytoplasm] + 3.9683e-05 prot_P53318 [cytoplasm] + 3.9683e-05 prot_Q05779 [cytoplasm] → 3-hexaprenyl-4-hydroxy-5-methoxybenzoic acid [mitochondrion] + H+ [mitochondrion] + S-adenosyl-L-homocysteine [mitochondrion] | several | - | COQ4 and COQ8 and COQ6 and COQ9 and COQ5 and COQ3 and CAT5 | -
arm_r_0018: 2-aminoadipate transaminase (arm) | 2-oxoadipic acid + L-glutamate → pmet_r_0018 | cytoplasm | - | YER152C or ARO8 or BNA3 | -
r_0018No1: 2-aminoadipate transaminase (No1) | pmet_r_0018 + 1.8038e-07 prot_P10356 → 2-oxoglutarate + L-2-aminoadipate | cytoplasm | - | YER152C | -
r_0851No1: phenylalanine transaminase (No1) | 2-oxoglutarate + L-phenylalanine + 2.3148e-07 prot_P53090 → keto-phenylpyruvate + L-glutamate | cytoplasm | - | ARO8 | -
r_0851_REVNo1: phenylalanine transaminase (reversible) (No1) | keto-phenylpyruvate + L-glutamate + 2.3148e-07 prot_P53090 → 2-oxoglutarate + L-phenylalanine | cytoplasm | - | ARO8 | -
r_1056No1: tryptophan transaminase (No1) | 2-oxoglutarate + L-tryptophan + 7.9365e-07 prot_P53090 → indole-3-pyruvate + L-glutamate | cytoplasm | - | ARO8 | -
r_1063No1: tyrosine transaminase (No1) | 3-(4-hydroxyphenyl)pyruvate + L-glutamate + 2.3148e-07 prot_P53090 → 2-oxoglutarate + L-tyrosine | cytoplasm | - | ARO8 | -
arm_r_0018_REV: 2-aminoadipate transaminase (reversible) (arm) | 2-oxoglutarate + L-2-aminoadipate → pmet_r_0018_REV | cytoplasm | - | YER152C or ARO8 or BNA3 | -
r_0018_REVNo1: 2-aminoadipate transaminase (reversible) (No1) | 9.992e-07 prot_P10356 + pmet_r_0018_REV → 2-oxoadipic acid + L-glutamate | cytoplasm | - | YER152C | -
r_0018_REVNo2: 2-aminoadipate transaminase (reversible) (No2) | 9.992e-07 prot_P53090 + pmet_r_0018_REV → 2-oxoadipic acid + L-glutamate | cytoplasm | - | ARO8 | -
r_0018_REVNo3: 2-aminoadipate transaminase (reversible) (No3) | 3.6216e-05 prot_P47039 + pmet_r_0018_REV → 2-oxoadipic acid + L-glutamate | cytoplasm | - | BNA3 | -
r_1063_REVNo1: tyrosine transaminase (reversible) (No1) | 2-oxoglutarate + L-tyrosine + 5.5556e-07 prot_P53090 → 3-(4-hydroxyphenyl)pyruvate + L-glutamate | cytoplasm | - | ARO8 | -
r_0018No2: 2-aminoadipate transaminase (No2) | pmet_r_0018 + 2.3148e-07 prot_P53090 → 2-oxoglutarate + L-2-aminoadipate | cytoplasm | - | ARO8 | -
r_0018No3: 2-aminoadipate transaminase (No3) | pmet_r_0018 + 1.8038e-07 prot_P47039 → 2-oxoglutarate + L-2-aminoadipate | cytoplasm | - | BNA3 | -